Path2Models BMID000000140399: Glycolysis / Gluconeogenesis
Organism: Toxoplasma gondii ME49
39 reactions and 58 genes.
The model assigns no subsystems; reactions are grouped by the KEGG pathway of their KEGG reaction, so a group may be only a fragment of its pathway. Arrows are two-way because the pipeline did not curate directions.

1. D-fructose-1,6-bisphosphate D-glyceraldehyde-3-phosphate-lyase (glycerone-phosphate-forming) (MNXR2184_i), EC 4.1.2.13
   D-fructofuranose 1,6-bisphosphate(4-) <=> D-glyceraldehyde 3-phosphate + glycerone phosphate  (intracellular)
   Genes: TGME49_236040 or TGME49_236050 or MetaCyc_46_M03956_MONOMER or MetaCyc_46_M00002_MONOMER

2. D-glyceraldehyde-3-phosphate:NAD+ oxidoreductase (phosphorylating) (MNXR2549_i), EC 1.2.1.12, 1.2.1.13, 1.2.1.59
   H(+) + NADH(2-) + 3-phosphonato-D-glyceroyl phosphate(4-) <=> D-glyceraldehyde 3-phosphate + NAD(+) + phosphate  (intracellular)
   Genes: GAPDH2 or GAPDH1 or MetaCyc_59_M00091_MONOMER or MetaCyc_80_M00003_MONOMER

3. D-glyceraldehyde-3-phosphate aldose-ketose-isomerase (MNXR5115_i), EC 5.3.1.1
   glycerone phosphate <=> D-glyceraldehyde 3-phosphate  (intracellular)
   Genes: TPI-I or TPI-II or MetaCyc_42_M00050_MONOMER or MetaCyc_44_M02801_MONOMER

4. D-glyceraldehyde-3-phosphate:NADP+ oxidoreductase (phosphorylating) (MNXR2550_i), EC 1.2.1.13, 1.2.1.59
   H(+) + 3-phosphonato-D-glyceroyl phosphate(4-) + NADPH <=> NADP(+) + D-glyceraldehyde 3-phosphate + phosphate  (intracellular)
   Genes: GAPDH2 or GAPDH1 or MetaCyc_80_M00003_MONOMER

5. D-glyceraldehyde 3-phosphate:NADP+ oxidoreductase (MNXR6972_i), EC 1.2.1.9
   H2O + NADP(+) + D-glyceraldehyde 3-phosphate <=> 2 H(+) + 3-phospho-D-glycerate + NADPH  (intracellular)

6. 2-Phospho-D-glycerate 2,3-phosphomutase (MNXR4195_i), EC 5.4.2.1, 5.4.2.4
   3-phospho-D-glycerate <=> 2-phospho-D-glycerate  (intracellular)
   Genes: TGME49_273030 or PGMII or MetaCyc_113_M00016_MONOMER

7. 2-phospho-D-glycerate hydro-lyase (phosphoenolpyruvate-forming) (MNXR1898_i), EC 4.2.1.11
   H2O + phosphoenolpyruvate <=> 2-phospho-D-glycerate  (intracellular)
   Genes: TGME49_268850 or TGME49_268860 or MetaCyc_59_M03410_MONOMER or MetaCyc_59_M03411_MONOMER

8. ATP:3-phospho-D-glycerate 1-phosphotransferase (MNXR4189_i), EC 2.7.2.3
   3-phosphonato-D-glyceroyl phosphate(4-) + ADP <=> 3-phospho-D-glycerate + ATP  (intracellular)
   Genes: PGKII or PGKI or MetaCyc_641_M00193_MONOMER or MetaCyc_41_M01331_MONOMER

9. Ethanol:NADP+ oxidoreductase (MNXR649_i), EC 1.1.1.1, 1.1.1.184, 1.1.1.191, 1.1.1.2, 1.1.1.21, 1.1.1.215, 1.1.1.263, 1.1.1.265, 1.1.1.283, 1.1.1.71, 1.1.1.72, 1.1.1.79, 1.1.1.91
   H(+) + NADPH + acetaldehyde <=> ethanol + NADP(+)  (intracellular)
   Genes: TGME49_311780

10. ethanol:NAD+ oxidoreductase (MNXR648_i), EC 1.1.1.1, 1.1.1.6, 1.1.1.71, 1.1.1.78
   H(+) + NADH(2-) + acetaldehyde <=> ethanol + NAD(+)  (intracellular)
   Genes: TGME49_311780

11. ethanol:cytochrome c oxidoreductase (MNXR59803_i), EC 1.1.2.8
   2 H(+) + 2 ferrocytochrome c + acetaldehyde <=> 2 ferricytochrome c + ethanol  (intracellular)
   Genes: TGME49_311780

12. ethanol:cytochrome c oxidoreductase (MNXR61040_i), EC 1.1.2.7
   2 H(+) + 2 a reduced cytochrome cL + acetaldehyde <=> ethanol + 2 Cytochrome cL  (intracellular)
   Genes: TGME49_311780

13. enzyme N6-(dihydrolipoyl)lysine:NAD+ oxidoreductase (MNXR60456_i), EC 1.8.1.4
   H(+) + NADH(2-) + Enzyme N6-(lipoyl)lysine <=> dihydrolipoylprotein + NAD(+)  (intracellular)
   Genes: PDHE3II or PDHE3I or TGME49_219550 or TGME49_244200 or TGME49_239490 or TGME49_292100 or TGME49_314400 or TGME49_319920 or PDHE2 or PDHE1B

14. acetyl-CoA:enzyme N6-(dihydrolipoyl)lysine S-acetyltransferase (MNXR15075_i), EC 2.3.1.12
   dihydrolipoylprotein + acetyl-CoA(4-) <=> CoA + [Dihydrolipoyllysine-residue acetyltransferase] S-acetyldihydrolipoyllysine  (intracellular)
   Genes: PDHE2 or PDHE3II or PDHE1B or PDHE3I

15. R03270 (MNXR59470_i), EC 1.2.4.1
   H(+) + [Dihydrolipoyllysine-residue acetyltransferase] S-acetyldihydrolipoyllysine + Thiamine diphosphate <=> 2-Hydroxyethyl-ThPP + Enzyme N6-(lipoyl)lysine  (intracellular)
   Genes: PDHE1B or PDHE3II or PDHE2 or PDHE3I

16. pyruvate:thiamin diphosphate acetaldehydetransferase (decarboxylating) (MNXR59103_i), EC 1.2.4.1, 2.2.1.6, 4.1.1.1
   H(+) + H(+) + pyruvate + Thiamine diphosphate <=> CO(2) + 2-Hydroxyethyl-ThPP  (intracellular)
   Genes: PDHE1B or PDHE3II or PDHE2 or PDHE3I

17. ATP:oxaloacetate carboxy-lyase (transphosphorylating;phosphoenolpyruvate-forming) (MNXR4383_i), EC 4.1.1.49
   CO(2) + ADP + phosphoenolpyruvate <=> ATP + oxaloacetate  (intracellular)
   Genes: TGME49_289650 or TGME49_289930 or MetaCyc_80_M02252_MONOMER

18. GTP:oxaloacetate carboxy-lyase (adding GTP;phosphoenolpyruvate-forming) (MNXR55831_i), EC 4.1.1.32
   H(+) + oxaloacetate + GTP <=> CO(2) + GDP(2-) + phosphoenolpyruvate  (intracellular)
   Genes: TGME49_289650 or TGME49_289930

19. pyruvate:ferredoxin 2-oxidoreductase (CoA-acetylating) (MNXR56605_i), EC 1.2.7.-, 1.2.7.1
   H(+) + CO(2) + reduced ferredoxin + acetyl-CoA(4-) <=> CoA + oxidized ferredoxin + pyruvate  (intracellular)
   Genes: PDHE3II or PDHE2 or PDHE1B or PDHE3I

20. ATP:pyruvate 2-O-phosphotransferase (MNXR4545_i), EC 2.7.1.40
   pyruvate + ATP <=> H(+) + ADP + phosphoenolpyruvate  (intracellular)
   Genes: PYKI or TGME49_202210 or TGME49_295350 or MetaCyc_55_M00007_MONOMER or MetaCyc_129_M00253_MONOMER

21. ITP:oxaloacetate carboxy-lyase (adding ITP; phosphoenolpyruvate-forming) (MNXR57656_i), EC 4.1.1.32, 4.1.1.49
   H(+) + CO(2) + phosphoenolpyruvate + IDP <=> ITP(3-) + oxaloacetate  (intracellular)
   Genes: TGME49_289650 or TGME49_289930

22. (S)-Lactate:NAD+ oxidoreductase (MNXR3215_i), EC 1.1.1.27
   H(+) + NADH(2-) + pyruvate <=> (S)-lactate + NAD(+)  (intracellular)
   Genes: MetaCyc_44_M00006_MONOMER or MetaCyc_80_M00010_MONOMER

23. Acetaldehyde:NAD+ oxidoreductase (MNXR657_i), EC 1.17.1.4, 1.2.1.18, 1.2.1.19, 1.2.1.21, 1.2.1.22, 1.2.1.24, 1.2.1.28, 1.2.1.3, 1.2.1.31, 1.2.1.32, 1.2.1.36, 1.2.1.39, 1.2.1.41, 1.2.1.46, 1.2.1.47, 1.2.1.48, 1.2.1.5, 1.2.1.69, 1.2.1.8, 1.5.1.12
   H2O + acetaldehyde + NAD(+) <=> 2 H(+) + NADH(2-) + acetate  (intracellular)

24. Acetate:CoA ligase (AMP-forming) (MNXR453_i), EC 6.2.1.1
   diphosphate(3-) + AMP + acetyl-CoA(4-) <=> CoA + acetate + ATP  (intracellular)
   Genes: TGME49_266640 or MetaCyc_57_M03124_MONOMER

25. Acetate:CoA ligase (ADP-forming) (MNXR9724_i), EC 6.2.1.13
   CoA + acetate + ATP <=> acetyl-CoA(4-) + ADP + phosphate  (intracellular)
   Genes: TGME49_266640

26. ATP:D-fructose-6-phosphate 1-phosphotransferase (MNXR39694_i), EC 2.7.1.11
   H(+) + D-fructofuranose 1,6-bisphosphate(4-) + ADP <=> ATP + beta-D-fructofuranose 6-phosphate(2-)  (intracellular)
   Genes: PFKII or TGME49_240890 or MetaCyc_74_M00424_MONOMER or MetaCyc_74_M00758_MONOMER

27. alpha-D-Glucose 6-phosphate ketol-isomerase (MNXR35757_i), EC 5.3.1.9
   beta-D-fructofuranose 6-phosphate(2-) <=> alpha-D-glucose 6-phosphate(2-)  (intracellular)
   Genes: GPI or MetaCyc_76_M00001_MONOMER

28. alpha-D-Glucose 1-phosphate 1,6-phosphomutase (MNXR34277_i), EC 5.4.2.10, 5.4.2.2, 5.4.2.5, 5.4.2.6, 5.4.2.8
   alpha-D-glucose 6-phosphate(2-) <=> alpha-D-glucose 1-phosphate(2-)  (intracellular)
   Genes: GPM1 or GPM2 or MetaCyc_641_M00009_MONOMER

29. alpha-D-Glucose 6-phosphate ketol-isomerase (MNXR6501_i), EC 5.1.3.15, 5.3.1.9
   alpha-D-glucose 6-phosphate(2-) <=> beta-D-glucose 6-phosphate(2-)  (intracellular)
   Genes: GPI

30. D-glucose-6-phosphate aldose-ketose-isomerase (MNXR31472_i), EC 5.3.1.9
   beta-D-fructofuranose 6-phosphate(2-) <=> beta-D-glucose 6-phosphate(2-)  (intracellular)
   Genes: GPI or MetaCyc_76_M00001_MONOMER

31. ATP:beta-D-glucose 6-phosphotransferase (MNXR5673_i), EC 2.7.1.1, 2.7.1.2
   H(+) + beta-D-glucose 6-phosphate(2-) + ADP <=> beta-D-glucose + ATP  (intracellular)
   Genes: TGME49_265450

32. Polyphosphate:D-glucose 6-phosphotransferase (MNXR14975_i), EC 2.7.1.63
   beta-D-glucose + an oligophosphate <=> an oligophosphate + beta-D-glucose 6-phosphate(2-)  (intracellular)
   Genes: TGME49_265450

33. Polyphosphate:D-glucose 6-phosphotransferase (MNXR14977_i), EC 2.7.1.63
   an oligophosphate + alpha-D-glucose <=> an oligophosphate + alpha-D-glucose 6-phosphate(2-)  (intracellular)
   Genes: TGME49_265450

34. ATP:alpha-D-glucose 6-phosphotransferase (MNXR14890_i), EC 2.7.1.1, 2.7.1.2
   H(+) + alpha-D-glucose 6-phosphate(2-) + ADP <=> ATP + alpha-D-glucose  (intracellular)
   Genes: TGME49_265450

35. alpha-D-Glucose 6-phosphate phosphohydrolase (MNXR14892_i), EC 3.1.3.9
   H2O + alpha-D-glucose 6-phosphate(2-) <=> phosphate + alpha-D-glucose  (intracellular)
   Genes: TGME49_265450

36. ADP:D-glucose 6-phosphotransferase (MNXR18584_i), EC 2.7.1.147
   H(+) + AMP + alpha-D-glucose 6-phosphate(2-) <=> ADP + alpha-D-glucose  (intracellular)
   Genes: TGME49_265450

37. ADP:D-glucose 6-phosphotransferase (MNXR18585_i), EC 2.7.1.147
   H(+) + AMP + beta-D-glucose 6-phosphate(2-) <=> beta-D-glucose + ADP  (intracellular)
   Genes: TGME49_265450

38. D-Fructose-1,6-bisphosphate 1-phosphohydrolase (MNXR39683_i), EC 3.1.3.11
   H2O + D-fructofuranose 1,6-bisphosphate(4-) <=> beta-D-fructofuranose 6-phosphate(2-) + phosphate  (intracellular)
   Genes: PFKII or TGME49_240890 or MetaCyc_50_M00005_MONOMER or MetaCyc_20_M03907_MONOMER

39. ADP:D-fructose-6-phosphate 1-phosphotransferase (MNXR39702_i), EC 2.7.1.146
   H(+) + AMP + D-fructofuranose 1,6-bisphosphate(4-) <=> ADP + beta-D-fructofuranose 6-phosphate(2-)  (intracellular)
   Genes: PFKII or TGME49_240890